9305 (GEMsforTrophicLevels): Cholesterol metabolism
Organism: Sarcophilus harrisii
56 reactions and 34 genes.

1. HMR_1437, EC 2.3.3.10
   acetoacetyl-CoA + acetyl-CoA + H2O => CoA + H+ + HMG-CoA  (cytosol)
   Genes: HMGCS1
   Evidence: PMID 7913309, 11087424, 11108725, 1358203, 7893153

2. HMR_1451, EC 4.1.1.33
   (R)-5-diphosphomevalonate + ATP => ADP + CO2 + isopentenyl-pPP + Pi  (cytosol)
   Genes: MVD
   Evidence: PMID 8626466, 11108725, 12121718, 12520181, 12736493, 12913254, 14972328, 15467276, 17180682, 9375384

3. HMR_1457, EC 2.5.1.1, 2.5.1.10, 2.5.1.29
   dimethylallyl-PP + isopentenyl-pPP => geranyl-PP + PPi  (cytosol)
   Genes: FDPS or GGPS1
   Evidence: PMID 10026212, 9741684, 16684881, 11108725, 12121718, 17180682, 7295734, 8119922, 8188698

4. HMR_1460, EC 2.5.1.1, 2.5.1.10, 2.5.1.29
   geranyl-PP + isopentenyl-pPP => farnesyl-PP + PPi  (cytosol)
   Genes: FDPS or GGPS1
   Evidence: PMID 10026212, 9741684, 16684881, 11108725, 12121718, 17180682, 7295734, 8119922, 8188698

5. Farnesyltranstransferase (FRTT), EC 2.5.1.29
   farnesyl-PP + isopentenyl-pPP => PPi + 2-Trans,6-Trans,10-Trans-Geranylgeranyl Diphosphate  (cytosol)
   Genes: GGPS1
   Evidence: PMID 17477828, 17477829

6. HMR_1531, EC 1.14.13.15
   H+ + NADH + O2 + provitamin D3 => 27alpha-hydroxy-7-dehydrocholesterol + H2O + NAD+  (cytosol)
   Genes: LOC100918281
   Evidence: PMID 11254748, 12581873

7. HMR_1570, EC 1.3.1.72
   H+ + NADPH + zymosterol => cholestenol + NADP+  (cytosol)
   Genes: DHCR24
   Evidence: PMID 12162789, 9291139, 9638657

8. HMR_1577, EC 4.1.3.4
   HMG-CoA => acetoacetate + acetyl-CoA  (mitochondria)
   Genes: HMGCL or HMGCLL1
   Evidence: PMID 8440722, 164460

9. HMR_1576, EC 6.2.1.16
   acetoacetate + ATP + CoA => acetoacetyl-CoA + AMP + PPi  (mitochondria)
   Genes: AACS
   Evidence: PMID 4073493

10. HMR_3105, EC 2.3.1.9
   acetoacetyl-CoA + CoA <=> 2 acetyl-CoA  (peroxisome)
   Genes: ACAT2
   Evidence: PMID 10064897, 10806397, 1121274, 11330060, 15733928, 1679347, 16927236, 17236799, 1735445, 1979337, 3194209, 6131897, 6378901, 7911016, 8241273

11. HMR_4630, EC 1.1.1.34
   2 H+ + HMG-CoA + 2 NADPH => (R)-mevalonate + CoA + 2 NADP+  (peroxisome)
   Genes: HMGCR
   Evidence: PMID 10698924, 11108725, 12454262, 3745272, 3883347

12. Mevalonate Kinase (ATP) (MEVK1x), EC 2.7.1.36
   (R)-mevalonate + ATP => ADP + H+ + (R)-5-phosphomevalonate  (peroxisome)
   Genes: MVK
   Evidence: PMID 11111079

13. Phosphomevalonate Kinase (PMEVKx), EC 2.7.4.2
   ATP + (R)-5-phosphomevalonate => ADP + (R)-5-diphosphomevalonate  (peroxisome)
   Genes: PMVK
   Evidence: PMID 11111079

14. Diphosphomevalonate Decarboxylase (DPMVDx), EC 4.1.1.33
   ATP + (R)-5-diphosphomevalonate => ADP + CO2 + isopentenyl-pPP + Pi  (peroxisome)
   Genes: MVD
   Evidence: PMID 8188698

15. Dimethylallyltranstransferase (DMATTx), EC 2.5.1.1
   isopentenyl-pPP + dimethylallyl-PP => PPi + geranyl-PP  (peroxisome)
   Genes: FDPS
   Evidence: PMID 8188698

16. Geranyltranstransferase (GRTTx), EC 2.5.1.10
   isopentenyl-pPP + geranyl-PP => PPi + farnesyl-PP  (peroxisome)
   Genes: FDPS
   Evidence: PMID 8188698

17. Isopentenyl-Diphosphate D-Isomerase (IPDDIx), EC 5.3.3.2
   isopentenyl-pPP <=> dimethylallyl-PP  (peroxisome)
   Genes: LOC100930022 or LOC111721254
   Evidence: PMID 11111079

18. C-4 Methyl Sterol Oxidase (C4STMO2r)
   NAD+ + O2 + 3-keto-4-methylzymosterol => CO2 + H+ + NADH + Zymosterol Intermediate 2  (endoplasmic reticulum)
   Genes: MSMO1

19. C-3 Sterol Keto Reductase (Zymosterol) (C3STKR2r), EC 4.2.1.17
   H+ + NADPH + Zymosterol Intermediate 2 => NADP+ + zymosterol  (endoplasmic reticulum)
   Genes: HSD17B4
   Evidence: PMID 12829805

20. Delta24-Sterol Reductase (r1380), EC 1.3.1.72
   H+ + NADPH + zymosterol <=> NADP+ + cholestenol  (endoplasmic reticulum)
   Genes: DHCR24
   Evidence: PMID 12162789, 9291139, 9638657

21. Hydroxymethylglutaryl Coenzyme A Reductase (Ir) (HMGCOARr), EC 1.1.1.88
   2 H+ + 2 NADPH + HMG-CoA => CoA + 2 NADP+ + (R)-mevalonate  (endoplasmic reticulum)
   Genes: HMGCR
   Evidence: PMID 2991281

22. Hydroxymethylglutaryl Coenzyme A Lyase (HMGLx), EC 4.1.3.4
   HMG-CoA => acetyl-CoA + acetoacetate  (peroxisome)
   Genes: HMGCL
   Evidence: PMID 11111079

23. Cytochrome P450 Lanosterol 14-Alpha-Demethylase (NADP) (LNS14DM), EC 1.14.14.1
   2 H+ + lanosterol + 3 NADPH + 3 O2 => 4,4-dimethyl-5alpha-cholesta-8,14,24-trien-3beta-ol + formate + 4 H2O + 3 NADP+  (cytosol)
   Genes: LOC100922197 or LOC111719596 or LOC111719567 or ENSSHAG00000004221 or LOC100913664
   Evidence: PMID 10405341

24. Lathosterol Oxidase (LSTO2r), EC 1.3.3.2
   H+ + NADPH + O2 + lathosterol => 2 H2O + NADP+ + provitamin D3  (endoplasmic reticulum)
   Genes: LOC100926104 or LOC116419258 or SC5D
   Evidence: PMID 10344195

25. 7-Dehydrocholesterol Reductase (DHCR72r), EC 1.3.1.21
   H+ + NADPH + provitamin D3 => cholesterol + NADP+  (endoplasmic reticulum)
   Genes: DHCR7
   Evidence: PMID 15670717

26. Cholesterol Monooxygenase (P450SCC1m), EC 1.14.15.6
   cholesterol + H+ + NADPH + O2 <=> H2O + NADP+ + 20-hydroxycholesterol  (mitochondria)
   Evidence: PMID 1525048

27. Squalene Synthase (SQLSr), EC 2.5.1.21
   H+ + NADPH + 2 farnesyl-PP => NADP+ + 2 PPi + squalene  (endoplasmic reticulum)
   Genes: FDFT1
   Evidence: PMID 1318747

28. Squalene Epoxidase, Endoplasmic Reticular (NADP) (SQLEr), EC 1.14.99.7
   H+ + NADPH + O2 + squalene => H2O + NADP+ + squalene 2,3-oxide  (endoplasmic reticulum)
   Genes: SQLE
   Evidence: PMID 1964954

29. Lanosterol Synthase (LNSTLSr), EC 5.4.99.7
   squalene 2,3-oxide => lanosterol  (endoplasmic reticulum)
   Genes: LSS
   Evidence: PMID 17925399, 17925400, 18830876, 18830877

30. Lanosterol, NADPH:Oxygen Oxidoreductase (14-Methyl Cleaving) (r0781), EC 1.14.13.70
   2 H+ + 3 NADPH + 3 O2 + lanosterol => formate + 4 H2O + 3 NADP+ + 4,4-dimethyl-5alpha-cholesta-8,14,24-trien-3beta-ol  (endoplasmic reticulum)
   Genes: LOC100916047
   Evidence: PMID 11969204, 7946524

31. C-14 Sterol Reductase (C14STRr), EC 1.3.1.70
   H+ + NADPH + 4,4-dimethyl-5alpha-cholesta-8,14,24-trien-3beta-ol => NADP+ + 14-demethyllanosterol  (endoplasmic reticulum)
   Genes: TM7SF2
   Evidence: PMID 16784888

32. C-4 Sterol Methyl Oxidase (4, 4-Dimethylzymosterol) (C4STMO1r), EC 4.2.1.17
   3 H+ + 3 NADPH + 3 O2 + 14-demethyllanosterol => 4 H2O + 3 NADP+ + 4alpha-carboxy-4beta-methyl-5alpha-cholesta-8,24-dien-3beta-ol  (endoplasmic reticulum)
   Genes: MSMO1

33. 4, 4-Dimethyl-5A-Cholesta-8, 24-Dien-3B-Ol:NADP+ D14-Oxidoreductase (r0780), EC 1.3.1.70
   NADP+ + 14-demethyllanosterol <=> H+ + NADPH + 4,4-dimethyl-5alpha-cholesta-8,14,24-trien-3beta-ol  (endoplasmic reticulum)
   Genes: TM7SF2
   Evidence: PMID 11969204, 7946524

34. Methylsterol Monooxygenase (r1134), EC 1.14.13.72
   H+ + NADPH + 2 O2 + 14-demethyllanosterol => 2 H2O + NADP+ + 4alpha-carboxy-4beta-methyl-5alpha-cholesta-8,24-dien-3beta-ol  (endoplasmic reticulum)
   Evidence: PMID 14653780, 6299366, 7430141

35. Presqualene Diphosphate:Farnesyl-Diphosphate Farnesyltransferase (r0575), EC 2.5.1.21
   H+ + NADPH + presqualene-PP <=> NADP+ + PPi + squalene  (endoplasmic reticulum)
   Genes: FDFT1
   Evidence: PMID 10449533, 1527001, 7864626, 8509416

36. Farnesyl-Diphosphate:Farnesyl-Diphosphate Farnesyltransferase (r0170), EC 2.5.1.21
   2 farnesyl-PP <=> PPi + presqualene-PP  (endoplasmic reticulum)
   Genes: FDFT1
   Evidence: PMID 11108725, 1527001, 17180682, 7864626, 8509416

37. Lanosterol D24-Reductase (r0783), EC 1.3.1.72
   NADP+ + lathosterol <=> H+ + NADPH + 5alpha-cholesta-7,24-dien-3beta-ol  (endoplasmic reticulum)
   Genes: DHCR24
   Evidence: PMID 7946524

38. Lathosterol Oxidase (LSTO1r), EC 1.3.3.2
   H+ + NADPH + O2 + 5alpha-cholesta-7,24-dien-3beta-ol => 2 H2O + NADP+ + 7-dehydrodesmosterol  (endoplasmic reticulum)
   Genes: LOC116419258 or SC5D
   Evidence: PMID 10344195

39. 7-Dehydrocholesterol Reductase (DHCR71r), EC 1.3.1.21
   H+ + NADPH + 7-dehydrodesmosterol => NADP+ + desmosterol  (endoplasmic reticulum)
   Genes: DHCR7
   Evidence: PMID 9465114

40. 24-Dehydrocholesterol Reductase [Precursor] (DHCR243r), EC 2.3.1.42
   FADH2 + desmosterol => cholesterol + FAD  (endoplasmic reticulum)
   Genes: DHCR24
   Evidence: PMID 17984220, 19520779, 19520780

41. Desmosterol Reductase (DSREDUCr)
   H+ + NADPH + desmosterol => cholesterol + NADP+  (endoplasmic reticulum)
   Genes: DHCR24
   Evidence: PMID 17015489, 18216769, 6833883, 11229876

42. Hydroxysteroid (17-Beta) Dehydrogenase 7 (r1135), EC 1.1.1.270
   3 H+ + NADP+ + 3-keto-4-methylzymosterol <=> NADPH + 4alpha-methylzymosterol  (endoplasmic reticulum)
   Genes: HSD17B7
   Evidence: PMID 10544267, 12732193, 12829805

43. Biosynthesis of Steroids Enzyme Catalyzed (r1146)
   2 H2O + 4alpha-methylzymosterol => CO2 + 6 H+ + zymosterol  (endoplasmic reticulum)
   Evidence: PMID 11108725

44. 7-Dehydrocholesterol Reductase (RE2410N), EC 1.3.1.21
   H+ + NADPH + 7-dehydrodesmosterol <=> NADP+ + desmosterol  (nucleus)
   Genes: DHCR7
   Evidence: PMID 11111101

45. RE3129N, EC 1.1.1.35
   H+ + NADPH + desmosterol <=> NADP+ + cholesterol  (nucleus)
   Evidence: PMID 11111101

46. Delta14-Sterol Reductase (RE3134R), EC 1.3.1.70
   H+ + NADPH + 4,4-Dimethylcholesta-8(9),14-Dien-3Beta-Ol <=> NADP+ + 4,4-dimethyl-5alpha-cholesta-8-en-3-beta-ol  (endoplasmic reticulum)
   Genes: TM7SF2
   Evidence: PMID 11111101

47. RE3180C
   3 24,25-dihydrolanosterol + CO2 <=> 2 H2O + 3 4,4-Dimethylcholesta-8(9),14-Dien-3Beta-Ol + 4 One Carbon Unit  (cytosol)
   Evidence: PMID 11111101

48. Delta14-Sterol Reductase (RE3134C), EC 1.3.1.70
   H+ + NADPH + 4,4-Dimethylcholesta-8(9),14-Dien-3Beta-Ol <=> 4,4-dimethyl-5alpha-cholesta-8-en-3-beta-ol + NADP+  (cytosol)
   Genes: TM7SF2
   Evidence: PMID 11111101

49. RE3181C
   CO2 + 3 lanosterol => 3 4,4-dimethyl-5alpha-cholesta-8,14,24-trien-3beta-ol + 2 H2O + 4 One Carbon Unit  (cytosol)
   Evidence: PMID 11111101

50. Hydrolysis of 1-Gamma-Linolenoyl-Cholesterol, Cholesterol-Ester (18:3, Delta 6, 9, 12) (XOLEST183CEH), EC 3.1.1.13
   H2O + 1-Gamma-Linolenoyl-Cholesterol, Cholesterol-Ester (18:3, Delta 6, 9, 12) => cholesterol + gamma-linolenate + H+  (lysosome)
   Genes: CEL or LIPA
   Evidence: PMID 377822

51. Hydrolysis of 1-Linoleoyl-Cholesterol, Cholesterol-Ester (18:2, Delta 9, 12) (XOLEST182CEH), EC 3.1.1.13
   H2O + 1-Linoleoyl-Cholesterol, Cholesterol-Ester (18:2, Delta 9, 12) => cholesterol + H+ + linoleate  (lysosome)
   Genes: CEL or LIPA
   Evidence: PMID 377822

52. Hydrolysis of 1-Vaccenoyl-Cholesterol, Cholesterol-Ester (18:1, Delta 11) (XOLEST181CEH), EC 3.1.1.13
   H2O + 1-Vaccenoyl-Cholesterol, Cholesterol-Ester (18:1, Delta 11) => cholesterol + cis-vaccenic acid + H+  (lysosome)
   Genes: CEL or LIPA
   Evidence: PMID 377822

53. Hydrolysis of 1-Timnodnoyl-Cholesterol, Cholesterol-Ester (20:5, Delta 5, 8, 11, 14, 17) (XOLEST205CEH), EC 3.1.1.13
   H2O + 1-Timnodnoyl-Cholesterol, Cholesterol-Ester (20:5, Delta 5,8,11,14,17) => cholesterol + EPA + H+  (lysosome)
   Genes: CEL or LIPA
   Evidence: PMID 377822

54. Hydrolysis of Cholesteryl Arachidonate, Cholesterol-Ester (20:4, Delta 5, 8, 11, 14) (XOLEST204CEH), EC 3.1.1.13
   H2O + Cholesteryl Arachidonate, Cholesterol-Ester (20:4, Delta 5,8,11,14) => arachidonate + cholesterol + H+  (lysosome)
   Genes: CEL or LIPA
   Evidence: PMID 377822

55. Hydrolysis of Cholesteryl Docosahexanoate, Cholesterol-Ester (22:6, Delta 4, 7, 10, 13, 16, 19) (XOLEST226CEH), EC 3.1.1.13
   H2O + Cholesteryl Docosahexanoate, Cholesterol-Ester (22:6, Delta 4,7,10,13,16,19) => cholesterol + DHA + H+  (lysosome)
   Genes: CEL or LIPA
   Evidence: PMID 377822

56. Formation of Mevalonate-Lactone (MVLACc)
   (R)-mevalonate + H+ => H2O + Mevalonate-Lactone  (cytosol)
   Evidence: PMID 11522061

Genes: HMGCS1, MVD, FDPS, GGPS1, LOC100918281, DHCR24, AACS, HMGCL, HMGCLL1, ACAT2, HMGCR, TM7SF2, HSD17B4, MSMO1, DHCR7, LOC100930022, LOC111721254, LOC100922197, LOC111719596, LOC111719567, ENSSHAG00000004221, LOC100913664, LSS, LOC116419258, SC5D, LOC100926104, MVK, PMVK, SQLE, FDFT1, LOC100916047, HSD17B7, CEL, LIPA